MapMan bin: Cell wall organisation > cellulose > cellulose synthase complex (CSC) > secondary cell wall CSC
Species: Cardamine hirsuta
Database: MapMan bin assignment (PLAZA 5.0)
Identifier: 21.1.1.5
Parent bin: Cell wall organisation > cellulose > cellulose synthase complex (CSC)
Child terms with annotated genes: Cell wall organisation > cellulose > cellulose synthase complex (CSC) > secondary cell wall CSC > regulatory protein (TED) (2)

Cell wall organisation > cellulose > cellulose synthase complex (CSC) > secondary cell wall CSC > regulatory protein (TED) (2):
- CARHR035480
- CARHR046070
